A KEGG organism pathway
Organism: Clavibacter nebraskensis (Prokaryotes > Bacteria > Actinomycetota > Clavibacter)
Genes are placed on KEGG's reference pathway by orthology. The organism may not use every step.

Reaction sequence 1
Step 1: Pyruvate + Thiamin diphosphate => 2-(alpha-Hydroxyethyl)thiamine diphosphate. Pyruvate + Thiamin diphosphate <=> 2-(alpha-Hydroxyethyl)thiamine diphosphate + CO2 (R00014, EC 1.2.4.1). Catalysed by pyruvate dehydrogenase E1 component: aceE (CMN_01601).
Step 2: 2-(alpha-Hydroxyethyl)thiamine diphosphate + Enzyme N6-(lipoyl)lysine <=> [Dihydrolipoyllysine-residue acetyltransferase] S-acetyldihydrolipoyllysine + Thiamin diphosphate (R03270, EC 1.2.4.1). Catalysed by pyruvate dehydrogenase E1 component: aceE.
Step 3: [Dihydrolipoyllysine-residue acetyltransferase] S-acetyldihydrolipoyllysine => Acetyl-CoA + Enzyme N6-(dihydrolipoyl)lysine. Acetyl-CoA + Enzyme N6-(dihydrolipoyl)lysine <=> CoA + [Dihydrolipoyllysine-residue acetyltransferase] S-acetyldihydrolipoyllysine (R02569, EC 2.3.1.12). Catalysed by pyruvate dehydrogenase E2 component (dihydrolipoyllysine-residue acetyltransferase): aceF (CMN_01621).
  Alternative to steps 1-3: Pyruvate => Acetyl-CoA. Pyruvate + CoA + NAD+ <=> Acetyl-CoA + CO2 + NADH + H+ (R00209, EC 1.2.1.104). Catalysed by pyruvate dehydrogenase E1 component: aceE; dihydrolipoyl dehydrogenase: lpdB (CMN_01622); pyruvate dehydrogenase E2 component (dihydrolipoyllysine-residue acetyltransferase): aceF.
Step 4: Enzyme N6-(dihydrolipoyl)lysine <=> Enzyme N6-(lipoyl)lysine. Enzyme N6-(dihydrolipoyl)lysine + NAD+ <=> Enzyme N6-(lipoyl)lysine + NADH + H+ (R07618, EC 1.8.1.4). Catalysed by dihydrolipoyl dehydrogenase: lpdB.

Reaction sequence 2
Step 1: Octanoyl-[acp] => [Lipoyl-carrier protein E2]-N6-octanoyl-L-lysine. Octanoyl-[acp] + Lipoyl-carrier protein E2 <=> [Lipoyl-carrier protein E2]-N6-octanoyl-L-lysine + Acyl-carrier protein (R12427, EC 2.3.1.181). Catalysed by lipoyl(octanoyl) transferase: lipB (CMN_01180).
Step 2: [Lipoyl-carrier protein E2]-N6-octanoyl-L-lysine => Enzyme N6-(dihydrolipoyl)lysine. [Lipoyl-carrier protein E2]-N6-octanoyl-L-lysine + [Fe-S] cluster scaffold protein carrying a [4Fe-4S]2+ cluster + 2 S-Adenosyl-L-methionine + 2 Reduced [2Fe-2S] ferredoxin + 8 H+ <=> Enzyme N6-(dihydrolipoyl)lysine + [Fe-S] cluster scaffold protein + 2 Hydrogen sulfide + 4 Fe2+ + 2 L-Methionine + 2 5'-Deoxyadenosine + 2 Oxidized [2Fe-2S] ferredoxin (R12423, EC 2.8.1.8). Catalysed by lipoyl synthase: lipA (CMN_01179).
Step 3: From the substrate of step 1: Octanoyl-[acp] => [Glycine cleavage system H]-N6-octanoyl-L-lysine. Octanoyl-[acp] + Glycine cleavage system H <=> [Glycine cleavage system H]-N6-octanoyl-L-lysine + Acyl-carrier protein (R12428, EC 2.3.1.181). Catalysed by lipoyl(octanoyl) transferase: lipB.
Step 4: [Glycine cleavage system H]-N6-octanoyl-L-lysine => Dihydrolipoylprotein. [Glycine cleavage system H]-N6-octanoyl-L-lysine + [Fe-S] cluster scaffold protein carrying a [4Fe-4S]2+ cluster + 2 S-Adenosyl-L-methionine + 2 Reduced [2Fe-2S] ferredoxin + 8 H+ <=> Dihydrolipoylprotein + [Fe-S] cluster scaffold protein + 2 Hydrogen sulfide + 4 Fe2+ + 2 L-Methionine + 2 5'-Deoxyadenosine + 2 Oxidized [2Fe-2S] ferredoxin (R12424, EC 2.8.1.8). Catalysed by lipoyl synthase: lipA.

Reaction sequence 3
Step 1: Glycine + Lipoylprotein <=> [Protein]-S8-aminomethyldihydrolipoyllysine + CO2 (R03425, EC 1.4.4.2). Catalysed by glycine cleavage system P protein (glycine dehydrogenase): gcvP (CMN_02157).
Step 2: [Protein]-S8-aminomethyldihydrolipoyllysine + Tetrahydrofolate <=> Dihydrolipoylprotein + 5,10-Methylenetetrahydrofolate + Ammonia (R04125, EC 2.1.2.10). Catalysed by glycine cleavage system T protein (aminomethyltransferase): gcvT (CMN_02159).
Step 3: Dihydrolipoylprotein <=> Lipoylprotein. Dihydrolipoylprotein + NAD+ <=> Lipoylprotein + NADH + H+ (R03815, EC 1.8.1.4). Catalysed by dihydrolipoyl dehydrogenase: lpdB.
Step 4: From the substrate of step 2: Glycine + Tetrahydrofolate => Ammonia + 5,10-Methylenetetrahydrofolate. Glycine + Tetrahydrofolate + NAD+ <=> 5,10-Methylenetetrahydrofolate + Ammonia + CO2 + NADH + H+ (R01221, EC 1.4.1.27). Catalysed by glycine cleavage system P protein (glycine dehydrogenase): gcvP; dihydrolipoyl dehydrogenase: lpdB; glycine cleavage system T protein (aminomethyltransferase): gcvT; glycine cleavage system H protein: gcvH (CMN_02158).

Further reactions
  Links Enzyme N6-(dihydrolipoyl)lysine + 2-Methylpropanoyl-CoA and [Dihydrolipoyllysine-residue (2-methylpropanoyl)transferase] S-(2-methylpropanoyl)dihydrolipoyllysine. 2-Methylpropanoyl-CoA + Enzyme N6-(dihydrolipoyl)lysine <=> CoA + [Dihydrolipoyllysine-residue (2-methylpropanoyl)transferase] S-(2-methylpropanoyl)dihydrolipoyllysine (R02662, EC 2.3.1.168). Catalysed by 2-oxoisovalerate dehydrogenase E2 component (dihydrolipoyl transacylase): CMN_02913.
  Links Enzyme N6-(dihydrolipoyl)lysine + (S)-2-Methylbutanoyl-CoA and [Dihydrolipoyllysine-residue (2-methylpropanoyl)transferase] S-(2-methylbutanoyl)dihydrolipoyllysine. (S)-2-Methylbutanoyl-CoA + Enzyme N6-(dihydrolipoyl)lysine <=> CoA + [Dihydrolipoyllysine-residue (2-methylpropanoyl)transferase] S-(2-methylbutanoyl)dihydrolipoyllysine (R03174, EC 2.3.1.168). Catalysed by 2-oxoisovalerate dehydrogenase E2 component (dihydrolipoyl transacylase): CMN_02913.
  Links Enzyme N6-(dihydrolipoyl)lysine + 3-Methylbutanoyl-CoA and [Dihydrolipoyllysine-residue (2-methylpropanoyl)transferase] S-(3-methylbutanoyl)dihydrolipoyllysine. 3-Methylbutanoyl-CoA + Enzyme N6-(dihydrolipoyl)lysine <=> CoA + [Dihydrolipoyllysine-residue (2-methylpropanoyl)transferase] S-(3-methylbutanoyl)dihydrolipoyllysine (R04097, EC 2.3.1.168). Catalysed by 2-oxoisovalerate dehydrogenase E2 component (dihydrolipoyl transacylase): CMN_02913.
  2-Oxoglutarate + Thiamin diphosphate => 3-Carboxy-1-hydroxypropyl-ThPP. 2-Oxoglutarate + Thiamin diphosphate <=> 3-Carboxy-1-hydroxypropyl-ThPP + CO2 (R00621, EC 1.2.4.2). Catalysed by multifunctional 2-oxoglutarate metabolism enzyme: sucA (CMN_01294).
  3-Carboxy-1-hydroxypropyl-ThPP + Enzyme N6-(lipoyl)lysine <=> [Dihydrolipoyllysine-residue succinyltransferase] S-succinyldihydrolipoyllysine + Thiamin diphosphate (R03316, EC 1.2.4.2). Catalysed by multifunctional 2-oxoglutarate metabolism enzyme: sucA.
  Links Thiamin diphosphate + 3-Methyl-2-oxobutanoic acid and 2-Methyl-1-hydroxypropyl-ThPP. 3-Methyl-2-oxobutanoic acid + Thiamin diphosphate <=> 2-Methyl-1-hydroxypropyl-ThPP + CO2 (R07599, EC 1.2.4.4). Catalysed by 2-oxoisovalerate dehydrogenase E1 component subunit alpha: CMN_02915; 2-oxoisovalerate dehydrogenase E1 component subunit beta: CMN_02914.
  Links 2-Methyl-1-hydroxypropyl-ThPP + Enzyme N6-(lipoyl)lysine and Thiamin diphosphate + [Dihydrolipoyllysine-residue (2-methylpropanoyl)transferase] S-(2-methylpropanoyl)dihydrolipoyllysine. 2-Methyl-1-hydroxypropyl-ThPP + Enzyme N6-(lipoyl)lysine <=> [Dihydrolipoyllysine-residue (2-methylpropanoyl)transferase] S-(2-methylpropanoyl)dihydrolipoyllysine + Thiamin diphosphate (R07600, EC 1.2.4.4). Catalysed by 2-oxoisovalerate dehydrogenase E1 component subunit alpha: CMN_02915; 2-oxoisovalerate dehydrogenase E1 component subunit beta: CMN_02914.
  Links Thiamin diphosphate + 4-Methyl-2-oxopentanoate and 3-Methyl-1-hydroxybutyl-ThPP. 4-Methyl-2-oxopentanoate + Thiamin diphosphate <=> 3-Methyl-1-hydroxybutyl-ThPP + CO2 (R07601, EC 1.2.4.4). Catalysed by 2-oxoisovalerate dehydrogenase E1 component subunit alpha: CMN_02915; 2-oxoisovalerate dehydrogenase E1 component subunit beta: CMN_02914.
  Links 3-Methyl-1-hydroxybutyl-ThPP + Enzyme N6-(lipoyl)lysine and Thiamin diphosphate + [Dihydrolipoyllysine-residue (2-methylpropanoyl)transferase] S-(3-methylbutanoyl)dihydrolipoyllysine. 3-Methyl-1-hydroxybutyl-ThPP + Enzyme N6-(lipoyl)lysine <=> [Dihydrolipoyllysine-residue (2-methylpropanoyl)transferase] S-(3-methylbutanoyl)dihydrolipoyllysine + Thiamin diphosphate (R07602, EC 1.2.4.4). Catalysed by 2-oxoisovalerate dehydrogenase E1 component subunit alpha: CMN_02915; 2-oxoisovalerate dehydrogenase E1 component subunit beta: CMN_02914.
  Links Thiamin diphosphate + (S)-3-Methyl-2-oxopentanoic acid and 2-Methyl-1-hydroxybutyl-ThPP. (S)-3-Methyl-2-oxopentanoic acid + Thiamin diphosphate <=> 2-Methyl-1-hydroxybutyl-ThPP + CO2 (R07603, EC 1.2.4.4). Catalysed by 2-oxoisovalerate dehydrogenase E1 component subunit alpha: CMN_02915; 2-oxoisovalerate dehydrogenase E1 component subunit beta: CMN_02914.
  Links 2-Methyl-1-hydroxybutyl-ThPP + Enzyme N6-(lipoyl)lysine and Thiamin diphosphate + [Dihydrolipoyllysine-residue (2-methylpropanoyl)transferase] S-(2-methylbutanoyl)dihydrolipoyllysine. 2-Methyl-1-hydroxybutyl-ThPP + Enzyme N6-(lipoyl)lysine <=> [Dihydrolipoyllysine-residue (2-methylpropanoyl)transferase] S-(2-methylbutanoyl)dihydrolipoyllysine + Thiamin diphosphate (R07604, EC 1.2.4.4). Catalysed by 2-oxoisovalerate dehydrogenase E1 component subunit alpha: CMN_02915; 2-oxoisovalerate dehydrogenase E1 component subunit beta: CMN_02914.
  [Dihydrolipoyllysine-residue succinyltransferase] S-succinyldihydrolipoyllysine => Succinyl-CoA + Enzyme N6-(dihydrolipoyl)lysine. Succinyl-CoA + Enzyme N6-(dihydrolipoyl)lysine <=> CoA + [Dihydrolipoyllysine-residue succinyltransferase] S-succinyldihydrolipoyllysine (R02570, EC 2.3.1.61). Catalysed by multifunctional 2-oxoglutarate metabolism enzyme: sucA.
  (R)-Lipoate => Lipoyl-AMP. ATP + (R)-Lipoate <=> Diphosphate + Lipoyl-AMP (R07770, EC 6.3.1.20). Catalysed by lipoate---protein ligase: lplA (CMN_00464).
  Octanoic acid => [Lipoyl-carrier protein E2]-N6-octanoyl-L-lysine. ATP + Octanoic acid + Lipoyl-carrier protein E2 <=> [Lipoyl-carrier protein E2]-N6-octanoyl-L-lysine + AMP + Diphosphate (R12429, EC 6.3.1.20). Catalysed by lipoate---protein ligase: lplA.
  (R)-Lipoate => Lipoylprotein. ATP + (R)-Lipoate + Glycine cleavage system H <=> Lipoylprotein + AMP + Diphosphate (R12433, EC 6.3.1.20). Catalysed by lipoate---protein ligase: lplA.
  Dihydrolipoate => Dihydrolipoyl-AMP. ATP + Dihydrolipoate <=> Dihydrolipoyl-AMP + Diphosphate (R12434). Catalysed by lipoate---protein ligase: lplA.
  (R)-Lipoate => Enzyme N6-(lipoyl)lysine. ATP + (R)-Lipoate + Lipoyl-carrier protein E2 <=> Enzyme N6-(lipoyl)lysine + AMP + Diphosphate (R12449, EC 6.3.1.20). Catalysed by lipoate---protein ligase: lplA.

This pathway is Lipoic acid metabolism - Clavibacter nebraskensis.
KEGG pathway cmc00785
Class: Metabolism > Metabolism of cofactors and vitamins

Modules complete in this genome
  Glycine cleavage system (M00621)
  Pyruvate oxidation, pyruvate => acetyl-CoA (M00307)
  Lipoic acid biosynthesis, plants and bacteria, octanoyl-ACP => dihydrolipoyl-E2/H (M00881)
